Organism: Homo sapiens
Evidence: text mining, prediction, high-throughput screens or automatic expansion of pathway diagrams; not curated as such by hand

Text-mined or predicted regulation:
POU1F1 (Pituitary-specific positive transcription factor 1) induces transcription of [this gene product] [ExTRI; PMID 8473291, 8735601]
AR (Androgen receptor) induces transcription of [this gene product] [ExTRI; PMID 11181432]
BARX2 (Homeobox protein BarH-like 2) induces transcription of [this gene product] [GEREDB; PMID 16636675]
CEBPB (CCAAT/enhancer-binding protein beta) induces transcription of [this gene product] [ENCODE-proximal, ExTRI; PMID 21737519]
HIF1A (Hypoxia-inducible factor 1-alpha) regulates transcription of [this gene product] [ARACNe-GTEx, HTRIdb, PAZAR, DoRothEA confidence D; PMID 19828020]
HSF1 (Heat shock factor protein 1) induces transcription of [this gene product] [ExTRI; PMID 15221402]
NFATC1 (Nuclear factor of activated T-cells, cytoplasmic 1) induces transcription of [this gene product] [ExTRI; PMID 9819402]
NFATC2 (Nuclear factor of activated T-cells, cytoplasmic 2) induces transcription of [this gene product] [ExTRI; PMID 9819402]
NFIC (Nuclear factor 1 C-type) induces transcription of [this gene product] [ExTRI; PMID 11991954]
NKRF (NF-kappa-B-repressing factor) induces transcription of [this gene product] [ExTRI; PMID 20199942]
NR4A1 (Nuclear receptor subfamily 4immunitygroup A member 1) induces transcription of [this gene product] [ExTRI; PMID 7565789]
SFPQ (Splicing factor, proline- and glutamine-rich) induces transcription of [this gene product] [ExTRI; PMID 8473291]
TP53 (Cellular tumor antigen p53) induces transcription of [this gene product] [ExTRI; PMID 20199942]
Transcription factors without a cited paper, each regulates transcription of [this gene product]: ATF4, FOXK1, GLYR1, SMAD5, SNAPC4, ZNF197 [ReMap, DoRothEA confidence D]; CEBPA, CTCF, E2F1, E2F4, EGR1, ETS1, FOS, FOXA1, FOXP1, GATA3, MITF, SOX2, STAT1, TFAP2C [PAZAR, DoRothEA confidence D]; E2F6, MAX [ENCODE-proximal]; MYB [RegNetwork, TRED, DoRothEA confidence D]

Target: HSPA9
Identifier: P38646
Protein name: Stress-70 protein, mitochondrial